thiosulfate disproportionation IV (rhodanese)

Organism: Cucumis sativus
Source: CucumberCyc enzyme list, placed on PMN pathways by enzyme name (computationally predicted pathway/genome database)

Identifier: PWY-5350
Pathway class: Thiosulfate Disproportionation
Evidence in the reference record: experimental

Summary (from the reference record of this pathway):
Cyanide may be produced in plants during a number of biochemical processes including cyanogenic glucoside degradation and ethylene biosynthesis I (plants) (rev in ). Cyanide is quite toxic and plants need mechanisms to protect themselves from this compound. β-cyanoalanine synthases appear to play a primary role in cyanide detoxification in plants (shown in the cyanide degradation pathway), however, other mechansims, such as the thiosulfanate disproportionation depicted in this pathway, may also be part of the cyanide detoxification process. Although the majority of cyanide may be actively metabolised by plants, cyanide may also contribute to the regulation of several plant processes such as ethylene biosynthesis, nitrate assimiliation, and seed germination. Arabidopsis plants have been shown to have thiosulfate sulfurtransferase activity that increases during the 5th and 6th week of the plant growth period [PMID 17408957]. Several sulfurtransferase enzymes have been shown to accept thiosulfate as a substrate in vitro, including ST1 (3-mercaptopyruvate sulfurtransferase), ST2 (3-mercaptopyruvate sulfurtransferase), and ST16 (sulfurtransferase), however, based on their low activity with this substrate, these are not good candidates for participating in this pathway in vivo [PMID 12482606, 10951223]. However, STR18 shows a high degree of activity in vitro [PMID 12482606] and its expression levels are only detectable in 5 and 6 week-old plants, closely matching the rise in thiosulfate sulfurtransferase activity observed in mature plants [PMID 17408957].

Steps:
1. thiosulfate + hydrogen cyanide => 2 H+ + sulfite + thiocyanate (EC 2.8.1.1; THIOSULFATE-SULFURTRANSFERASE-RXN; location: periplasm (sensu Gram-negative Bacteria), cytosol)
   enzyme: thiosulfate sulfurtransferase, encoded by Cucsa.033150, Cucsa.043700, Cucsa.044010

Genes (3): Cucsa.033150, Cucsa.043700, Cucsa.044010
